# RNA biosynthesis > DNA-dependent RNA polymerase (Pol) complexes > Pol II catalytic components > subunit 1

Organism: Dioscorea dumetorum
Source: MapMan bin assignment (PLAZA 5.0)

Genes assigned to this bin (1):
- DDU681G0191

Identifier: 15.1.2.1
Parent bin: RNA biosynthesis > DNA-dependent RNA polymerase (Pol) complexes > Pol II catalytic components
